Organism: Thermoanaerobacter brockii subsp. finnii Ako-1. Proteins placed by automatic annotation (unreviewed entries).

Sub-pathway: D-alanine from L-alanine
Step 1 of 1: alanine racemase (EC 5.1.1.1). Genes: Thebr_0499 (E8UVM5)
  L-alanine = D-alanine [RHEA:20249]

Pathway: D-alanine biosynthesis (amino-acid biosynthesis) in Thermoanaerobacter brockii subsp. finnii Ako-1.
